L-arginine biosynthesis in Pimelobacter simplex

Class: Amino-acid biosynthesis. Proteins placed by automatic annotation (unreviewed entries).

Sub-pathway: N(2)-acetyl-L-ornithine from L-glutamate
Step 1 of 4: amino-acid N-acetyltransferase (EC 2.3.1.1); glutamate N-acetyltransferase (EC 2.3.1.35). Genes: argJ (KR76_12485, A0A0A1DPP6)
  L-glutamate + acetyl-CoA = N-acetyl-L-glutamate + CoA + H(+) [RHEA:24292]
  N(2)-acetyl-L-ornithine + L-glutamate = N-acetyl-L-glutamate + L-ornithine [RHEA:15349]
Step 2 of 4: acetylglutamate kinase (EC 2.7.2.8). Genes: argB (KR76_12490, A0A0A1DJ05)
  N-acetyl-L-glutamate + ATP = N-acetyl-L-glutamyl 5-phosphate + ADP [RHEA:14629]
Step 3 of 4: N-acetyl-gamma-glutamyl-phosphate reductase (EC 1.2.1.38). Genes: argC (KR76_12475, A0A0A1DJ64)
  N-acetyl-L-glutamate 5-semialdehyde + phosphate + NADP(+) = N-acetyl-L-glutamyl 5-phosphate + NADPH + H(+) [RHEA:21588]
Step 4 of 4: acetylornithine transaminase (EC 2.6.1.11). Genes: argD (KR76_12495, A0A0A1DL54)
  N(2)-acetyl-L-ornithine + 2-oxoglutarate = N-acetyl-L-glutamate 5-semialdehyde + L-glutamate [RHEA:18049]

Sub-pathway: carbamoyl phosphate from bicarbonate
Step 1 of 1: carbamoyl-phosphate synthase (glutamine-hydrolyzing) (EC 6.3.5.5). Genes: carA (KR76_14665, A0A0A1DQN3)
  hydrogencarbonate + L-glutamine + 2 ATP + H2O = carbamoyl phosphate + L-glutamate + 2 ADP + phosphate + 2 H(+) [RHEA:18633]
  L-glutamine + H2O = L-glutamate + NH4(+) [RHEA:15889]
Step 1 of 1: carbamoyl-phosphate synthase (glutamine-hydrolyzing) (EC 6.3.5.5); carbamoyl-phosphate synthase (ammonia) (EC 6.3.4.16). Genes: carB (KR76_14660, A0A0A1DK28)
  hydrogencarbonate + L-glutamine + 2 ATP + H2O = carbamoyl phosphate + L-glutamate + 2 ADP + phosphate + 2 H(+) [RHEA:18633]
  hydrogencarbonate + NH4(+) + 2 ATP = carbamoyl phosphate + 2 ADP + phosphate + 2 H(+) [RHEA:18029]

Sub-pathway: L-arginine from L-ornithine and carbamoyl phosphate
Step 2 of 3: argininosuccinate synthase (EC 6.3.4.5). Genes: argG (KR76_12510, A0A0A1DPQ1)
  L-citrulline + L-aspartate + ATP = 2-(N(omega)-L-arginino)succinate + AMP + diphosphate + H(+) [RHEA:10932]
Step 3 of 3: argininosuccinate lyase (EC 4.3.2.1). Genes: argH (KR76_12520, A0A0A1DL59)
  2-(N(omega)-L-arginino)succinate = fumarate + L-arginine [RHEA:24020]

Not placed at a step:
Other members. Genes: argR (KR76_12505, A0A0A1DJ70)
